EMBL GEMs Corynebacterium genitalium ATCC 33030: Histidine metabolism
Organism: Corynebacterium genitalium ATCC 33030
10 reactions and 11 genes.
The model file names no subsystems; reactions are grouped by the subsystem or pathway that their identifiers have in BiGG, VMH, KEGG or MetaCyc, so a group may be only a fragment of its pathway.

- ATP + Alpha-D-Ribose 5-phosphate <-> AMP + H+ + 5-Phospho-alpha-D-ribose 1-diphosphate in the cytosol. Phosphoribosylpyrophosphate synthetase (EC 2.7.6.1), encoded by WP_005291171.1.
- ATP + 5-Phospho-alpha-D-ribose 1-diphosphate -> Diphosphate + 1-(5-Phosphoribosyl)-ATP in the cytosol. ATP phosphoribosyltransferase (EC 2.4.2.17), encoded by WP_005290136.1.
- H2O + 1-(5-Phosphoribosyl)-ATP -> H+ + Diphosphate + 1-(5-Phosphoribosyl)-AMP in the cytosol. Phosphoribosyl-ATP pyrophosphatase (EC 3.6.1.31), encoded by WP_005290134.1.
- H2O + 1-(5-Phosphoribosyl)-AMP -> 1-(5-Phosphoribosyl)-5-[(5-phosphoribosylamino)methylideneamino]imidazole-4-carboxamide in the cytosol. Phosphoribosyl-AMP cyclohydrolase (EC 3.5.4.19), encoded by WP_040423611.1.
- 1-(5-Phosphoribosyl)-5-[(5-phosphoribosylamino)methylideneamino]imidazole-4-carboxamide <-> 5-[(5-phospho-1-deoxyribulos-1-ylamino)methylideneamino]-1-(5-phosphoribosyl)imidazole-4-carboxamide in the cytosol. 1-(5-phosphoribosyl)-5-[(5-phosphoribosylamino)methylideneamino)imidazole-4-carboxamide isomerase (EC 5.3.1.16), encoded by WP_005289640.1.
- L-Glutamine + 5-[(5-phospho-1-deoxyribulos-1-ylamino)methylideneamino]-1-(5-phosphoribosyl)imidazole-4-carboxamide -> 5-Amino-1-(5-Phospho-D-ribosyl)imidazole-4-carboxamide + D-erythro-1-(Imidazol-4-yl)glycerol 3-phosphate + L-Glutamate + H+ in the cytosol. Imidazole-glycerol-3-phosphate synthase (EC 4.1.3.-), encoded by WP_005289642.1.
- D-erythro-1-(Imidazol-4-yl)glycerol 3-phosphate -> H2O + 3-(Imidazol-4-yl)-2-oxopropyl phosphate in the cytosol. Imidazoleglycerol-phosphate dehydratase (EC 4.2.1.19), encoded by WP_005289634.1.
- L-Glutamate + 3-(Imidazol-4-yl)-2-oxopropyl phosphate -> 2-Oxoglutarate + L-Histidinol phosphate in the cytosol. Histidinol-phosphate transaminase (EC 2.6.1.9), encoded by WP_005287379.1 or WP_005289633.1.
- H2O + L-Histidinol phosphate -> L-Histidinol + Phosphate in the cytosol. Histidinol-phosphatase (EC 3.1.3.15), encoded by WP_005291523.1.
- H2O + L-Histidinol + 2 NAD+ -> 3 H+ + L-Histidine + 2 NADH in the cytosol. Histidinol dehydrogenase (EC 1.1.1.23), encoded by WP_005289632.1.

Genes: WP_005290136.1, WP_005289632.1, WP_005291523.1, WP_005287379.1, WP_005289633.1, WP_005289642.1, WP_005289634.1, WP_040423611.1, WP_005290134.1, WP_005289640.1, WP_005291171.1